Organism: Urbifossiella limnaea. Proteins placed by automatic annotation (unreviewed entries).

Sub-pathway: L-leucine from 3-methyl-2-oxobutanoate
Step 1 of 4: 2-isopropylmalate synthase (EC 2.3.3.13). Genes: leuA_1 (ETAA1_35080, A0A517XVK0)
  3-methyl-2-oxobutanoate + acetyl-CoA + H2O = (2S)-2-isopropylmalate + CoA + H(+) [RHEA:21524]
Step 4 of 4: branched-chain-amino-acid transaminase (EC 2.6.1.42). Genes: ilvE_1 (ETAA1_08060, A0A517XN23)
  L-isoleucine + 2-oxoglutarate = (S)-3-methyl-2-oxopentanoate + L-glutamate [RHEA:24801]
  L-valine + 2-oxoglutarate = 3-methyl-2-oxobutanoate + L-glutamate [RHEA:24813]
  L-leucine + 2-oxoglutarate = 4-methyl-2-oxopentanoate + L-glutamate [RHEA:18321]

Pathway: L-leucine biosynthesis (amino-acid biosynthesis) in Urbifossiella limnaea.
